Cell Envelope Biosynthesis in Bacillus weihaiensis Alg07
Subsystem of EMBL GEMs Bacillus weihaiensis Alg07, a genome-scale metabolic model of Bacillus weihaiensis Alg07. It holds 91 reactions and 33 genes.
The model file names no subsystems; reactions are grouped by the subsystem or pathway that their identifiers have in BiGG, VMH, KEGG or MetaCyc, so a group may be only a fragment of its pathway.

1. 3-oxoacyl-[acyl-carrier-protein] reductase (n-C4:0) (3OAR40), EC 1.1.1.100
   Acetoacetyl-ACP + H+ + Nicotinamide adenine dinucleotide phosphate - reduced <=> (3R)-3-Hydroxyacyl-[acyl-carrier protein] + Nicotinamide adenine dinucleotide phosphate  (cytosol)
   Genes: WP_072578734.1 or WP_072579907.1 or WP_072579983.1 or WP_072580299.1 or WP_072580607.1

2. 3-hydroxyacyl-[acyl-carrier-protein] dehydratase (n-C4:0) (3HAD40), EC 4.2.1.58
   (3R)-3-Hydroxyacyl-[acyl-carrier protein] => But-2-enoyl-[acyl-carrier protein] + H2O  (cytosol)

3. Enoyl-[acyl-carrier-protein] reductase (NADH) (n-C4:0) (EAR40x), EC 2.3.1.-
   But-2-enoyl-[acyl-carrier protein] + H+ + Nicotinamide adenine dinucleotide - reduced => Butyryl-ACP (n-C4:0ACP) + Nicotinamide adenine dinucleotide  (cytosol)
   Genes: WP_072580195.1

4. 3-oxoacyl-[acyl-carrier-protein] synthase (n-C6:0) (3OAS60), EC 2.3.1.86
   Butyryl-ACP (n-C4:0ACP) + H+ + Malonyl-[acyl-carrier protein] => 3-Oxohexanoyl-[acyl-carrier protein] + Acyl carrier protein + CO2  (cytosol)
   Genes: WP_072580995.1 or WP_072581074.1

5. 3-oxoacyl-[acyl-carrier-protein] reductase (n-C6:0) (3OAR60), EC 2.3.1.86
   3-Oxohexanoyl-[acyl-carrier protein] + H+ + Nicotinamide adenine dinucleotide phosphate - reduced <=> (R)-3-Hydroxyhexanoyl-[acyl-carrier protein] + Nicotinamide adenine dinucleotide phosphate  (cytosol)
   Genes: WP_072578734.1 or WP_072579907.1 or WP_072579983.1 or WP_072580299.1 or WP_072580607.1

6. 3-hydroxyacyl-[acyl-carrier-protein] dehydratase (n-C6:0) (3HAD60), EC 4.2.1.59
   (R)-3-Hydroxyhexanoyl-[acyl-carrier protein] => H2O + Trans-Hex-2-enoyl-[acyl-carrier protein]  (cytosol)

7. Enoyl-[acyl-carrier-protein] reductase (NADH) (n-C6:0) (EAR60x), EC 2.3.1.-
   H+ + Nicotinamide adenine dinucleotide - reduced + Trans-Hex-2-enoyl-[acyl-carrier protein] => Hexanoyl-ACP (n-C6:0ACP) + Nicotinamide adenine dinucleotide  (cytosol)
   Genes: WP_072580195.1

8. 3-oxoacyl-[acyl-carrier-protein] synthase (n-C8:0) (3OAS80), EC 2.3.1.86
   H+ + Hexanoyl-ACP (n-C6:0ACP) + Malonyl-[acyl-carrier protein] => 3-Oxooctanoyl-[acyl-carrier protein] + Acyl carrier protein + CO2  (cytosol)
   Genes: WP_072580995.1 or WP_072581074.1

9. 3-oxoacyl-[acyl-carrier-protein] reductase (n-C8:0) (3OAR80), EC 2.3.1.86
   3-Oxooctanoyl-[acyl-carrier protein] + H+ + Nicotinamide adenine dinucleotide phosphate - reduced <=> (R)-3-Hydroxyoctanoyl-[acyl-carrier protein] + Nicotinamide adenine dinucleotide phosphate  (cytosol)
   Genes: WP_072578734.1 or WP_072579907.1 or WP_072579983.1 or WP_072580299.1 or WP_072580607.1

10. 3-hydroxyacyl-[acyl-carrier-protein] dehydratase (n-C8:0) (3HAD80), EC 4.2.1.59
   (R)-3-Hydroxyoctanoyl-[acyl-carrier protein] => H2O + Trans-Oct-2-enoyl-[acyl-carrier protein]  (cytosol)

11. Enoyl-[acyl-carrier-protein] reductase (NADH) (n-C8:0) (EAR80x), EC 2.3.1.-
   H+ + Nicotinamide adenine dinucleotide - reduced + Trans-Oct-2-enoyl-[acyl-carrier protein] => Nicotinamide adenine dinucleotide + Octanoyl-ACP (n-C8:0ACP)  (cytosol)
   Genes: WP_072580195.1

12. 3-oxoacyl-[acyl-carrier-protein] synthase (n-C10:0) (3OAS100), EC 2.3.1.86
   H+ + Malonyl-[acyl-carrier protein] + Octanoyl-ACP (n-C8:0ACP) => 3-Oxodecanoyl-[acyl-carrier protein] + Acyl carrier protein + CO2  (cytosol)
   Genes: WP_072580995.1 or WP_072581074.1

13. 3-oxoacyl-[acyl-carrier-protein] reductase (n-C10:0) (3OAR100), EC 2.3.1.86
   3-Oxodecanoyl-[acyl-carrier protein] + H+ + Nicotinamide adenine dinucleotide phosphate - reduced <=> (R)-3-Hydroxydecanoyl-[acyl-carrier protein] + Nicotinamide adenine dinucleotide phosphate  (cytosol)
   Genes: WP_072578734.1 or WP_072579907.1 or WP_072579983.1 or WP_072580299.1 or WP_072580607.1

14. 3-hydroxyacyl-[acyl-carrier-protein] dehydratase (n-C10:0) (3HAD100), EC 4.2.1.59
   (R)-3-Hydroxydecanoyl-[acyl-carrier protein] => H2O + Trans-Dec-2-enoyl-[acyl-carrier protein]  (cytosol)

15. Enoyl-[acyl-carrier-protein] reductase (NADH) (n-C10:0) (EAR100x), EC 2.3.1.-
   H+ + Nicotinamide adenine dinucleotide - reduced + Trans-Dec-2-enoyl-[acyl-carrier protein] => Decanoyl-ACP (n-C10:0ACP) + Nicotinamide adenine dinucleotide  (cytosol)
   Genes: WP_072580195.1

16. 3-oxoacyl-[acyl-carrier-protein] synthase (n-C12:0) (3OAS120), EC 2.3.1.86
   Decanoyl-ACP (n-C10:0ACP) + H+ + Malonyl-[acyl-carrier protein] => 3-Oxododecanoyl-[acyl-carrier protein] + Acyl carrier protein + CO2  (cytosol)
   Genes: WP_072580995.1 or WP_072581074.1

17. 3-oxoacyl-[acyl-carrier-protein] reductase (n-C12:0) (3OAR120), EC 2.3.1.86
   3-Oxododecanoyl-[acyl-carrier protein] + H+ + Nicotinamide adenine dinucleotide phosphate - reduced <=> (R)-3-Hydroxydodecanoyl-[acyl-carrier protein] + Nicotinamide adenine dinucleotide phosphate  (cytosol)
   Genes: WP_072578734.1 or WP_072579907.1 or WP_072579983.1 or WP_072580299.1 or WP_072580607.1

18. 3-hydroxyacyl-[acyl-carrier-protein] dehydratase (n-C12:0) (3HAD120), EC 4.2.1.59
   (R)-3-Hydroxydodecanoyl-[acyl-carrier protein] => H2O + Trans-Dodec-2-enoyl-[acyl-carrier protein]  (cytosol)

19. Enoyl-[acyl-carrier-protein] reductase (NADH) (n-C12:0) (EAR120x), EC 2.3.1.-
   H+ + Nicotinamide adenine dinucleotide - reduced + Trans-Dodec-2-enoyl-[acyl-carrier protein] => Dodecanoyl-ACP (n-C12:0ACP) + Nicotinamide adenine dinucleotide  (cytosol)
   Genes: WP_072580195.1

20. 3-oxoacyl-[acyl-carrier-protein] synthase (n-C14:0) (3OAS140), EC 2.3.1.86
   Dodecanoyl-ACP (n-C12:0ACP) + H+ + Malonyl-[acyl-carrier protein] => 3-Oxotetradecanoyl-[acyl-carrier protein] + Acyl carrier protein + CO2  (cytosol)
   Genes: WP_072580995.1 or WP_072581074.1

21. 3-oxoacyl-[acyl-carrier-protein] reductase (n-C14:0) (3OAR140), EC 2.3.1.86
   3-Oxotetradecanoyl-[acyl-carrier protein] + H+ + Nicotinamide adenine dinucleotide phosphate - reduced <=> (R)-3-Hydroxytetradecanoyl-[acyl-carrier protein] + Nicotinamide adenine dinucleotide phosphate  (cytosol)
   Genes: WP_072578734.1 or WP_072579907.1 or WP_072579983.1 or WP_072580299.1 or WP_072580607.1

22. 3-hydroxyacyl-[acyl-carrier-protein] dehydratase (n-C14:0) (3HAD140), EC 4.2.1.59
   (R)-3-Hydroxytetradecanoyl-[acyl-carrier protein] => H2O + Trans-Tetradec-2-enoyl-[acyl-carrier protein]  (cytosol)

23. Enoyl-[acyl-carrier-protein] reductase (NADH) (n-C14:0) (EAR140x), EC 2.3.1.-
   H+ + Nicotinamide adenine dinucleotide - reduced + Trans-Tetradec-2-enoyl-[acyl-carrier protein] => Myristoyl-ACP (n-C14:0ACP) + Nicotinamide adenine dinucleotide  (cytosol)
   Genes: WP_072580195.1

24. 3-oxoacyl-[acyl-carrier-protein] synthase (n-C16:0) (3OAS160), EC 2.3.1.86
   H+ + Malonyl-[acyl-carrier protein] + Myristoyl-ACP (n-C14:0ACP) => 3-Oxohexadecanoyl-[acyl-carrier protein] + Acyl carrier protein + CO2  (cytosol)
   Genes: WP_072580995.1 or WP_072581074.1

25. 3-oxoacyl-[acyl-carrier-protein] reductase (n-C16:0) (3OAR160), EC 2.3.1.86
   3-Oxohexadecanoyl-[acyl-carrier protein] + H+ + Nicotinamide adenine dinucleotide phosphate - reduced <=> R-3-hydroxypalmitoyl-[acyl-carrier protein] + Nicotinamide adenine dinucleotide phosphate  (cytosol)
   Genes: WP_072578734.1 or WP_072579907.1 or WP_072579983.1 or WP_072580299.1 or WP_072580607.1

26. 3-hydroxyacyl-[acyl-carrier-protein] dehydratase (n-C16:0) (3HAD160), EC 4.2.1.59
   R-3-hydroxypalmitoyl-[acyl-carrier protein] => H2O + Trans-Hexadec-2-enoyl-[acyl-carrier protein]  (cytosol)

27. Enoyl-[acyl-carrier-protein] reductase (NADH) (n-C16:0) (EAR160x), EC 1.3.1.9
   H+ + Nicotinamide adenine dinucleotide - reduced + Trans-Hexadec-2-enoyl-[acyl-carrier protein] => Nicotinamide adenine dinucleotide + Palmitoyl-ACP (n-C16:0ACP)  (cytosol)
   Genes: WP_072580195.1

28. 3-oxoacyl-[acyl-carrier-protein] synthase (n-C18:0) (3OAS180), EC 2.3.1.41
   H+ + Malonyl-[acyl-carrier protein] + Palmitoyl-ACP (n-C16:0ACP) => 3-Oxooctadecanoyl-[acyl-carrier protein] + Acyl carrier protein + CO2  (cytosol)
   Genes: WP_072580995.1 or WP_072581074.1

29. 3-oxoacyl-[acyl-carrier-protein] reductase (n-C18:0) (3OAR180), EC 1.1.1.100
   3-Oxooctadecanoyl-[acyl-carrier protein] + H+ + Nicotinamide adenine dinucleotide phosphate - reduced <=> (R)-3-Hydroxyoctadecanoyl-[acyl-carrier protein] + Nicotinamide adenine dinucleotide phosphate  (cytosol)
   Genes: WP_072578734.1 or WP_072579907.1 or WP_072579983.1 or WP_072580299.1 or WP_072580607.1

30. 3-hydroxyacyl-[acyl-carrier-protein] dehydratase (n-C18:0) (3HAD180), EC 4.2.1.61
   (R)-3-Hydroxyoctadecanoyl-[acyl-carrier protein] => H2O + Trans-octadec-2-enoyl-[acyl-carrier protein]  (cytosol)

31. Enoyl-[acyl-carrier-protein] reductase (NADH) (n-C18:0) (EAR180x), EC 1.3.1.9
   H+ + Nicotinamide adenine dinucleotide - reduced + Trans-octadec-2-enoyl-[acyl-carrier protein] => Nicotinamide adenine dinucleotide + Octadecanoyl-ACP (n-C18:0ACP)  (cytosol)
   Genes: WP_072580195.1

32. Acyl-[acyl-carrier-protein] synthetase (n-C14:0) (AACPS1), EC 6.2.1.20
   Acyl carrier protein + ATP + Tetradecanoate (n-C14:0) => AMP + Myristoyl-ACP (n-C14:0ACP) + Diphosphate  (cytosol)

33. Acyl-[acyl-carrier-protein] synthetase  (n-C14:1) (AACPS2), EC 6.2.1.20
   Acyl carrier protein + ATP + Tetradecenoate (n-C14:1) => AMP + Diphosphate + Cis-tetradec-7-enoyl-[acyl-carrier protein] (n-C14:1)  (cytosol)

34. 3-oxoacyl-[acyl-carrier-protein] synthase (n-C16:1) (3OAS161), EC 2.3.1.41
   H+ + Malonyl-[acyl-carrier protein] + Cis-tetradec-7-enoyl-[acyl-carrier protein] (n-C14:1) => 3-oxo-cis-palm-9-eoyl-[acyl-carrier protein] + Acyl carrier protein + CO2  (cytosol)
   Genes: WP_072580995.1 or WP_072581074.1

35. 3-oxoacyl-[acyl-carrier-protein] reductase (n-C16:1) (3OAR161), EC 1.1.1.100
   3-oxo-cis-palm-9-eoyl-[acyl-carrier protein] + H+ + Nicotinamide adenine dinucleotide phosphate - reduced => (R)-3-hydroxy-cis-palm-9-eoyl-[acyl-carrier protein] + Nicotinamide adenine dinucleotide phosphate  (cytosol)
   Genes: WP_072578734.1 or WP_072579907.1 or WP_072579983.1 or WP_072580299.1 or WP_072580607.1

36. 3-hydroxyacyl-[acyl-carrier-protein] dehydratase (n-C16:1) (3HAD161), EC 4.2.1.61
   (R)-3-hydroxy-cis-palm-9-eoyl-[acyl-carrier protein] => H2O + Trans-3-cis-9-palmitoleoyl-[acyl-carrier protein]  (cytosol)

37. Enoyl-[acyl-carrier-protein] reductase (NADH) (n-C16:1) (EAR161x), EC 1.3.1.9
   H+ + Nicotinamide adenine dinucleotide - reduced + Trans-3-cis-9-palmitoleoyl-[acyl-carrier protein] => Cis-hexadec-9-enoyl-[acyl-carrier protein] (n-C16:1) + Nicotinamide adenine dinucleotide  (cytosol)
   Genes: WP_072580195.1

38. 3-oxoacyl-[acyl-carrier-protein] synthase (n-C18:1) (3OAS181), EC 2.3.1.179
   H+ + Cis-hexadec-9-enoyl-[acyl-carrier protein] (n-C16:1) + Malonyl-[acyl-carrier protein] => 3-oxo-cis-vacc-11-enoyl-[acyl-carrier protein] + Acyl carrier protein + CO2  (cytosol)
   Genes: WP_072580995.1 or WP_072581074.1

39. 3-oxoacyl-[acyl-carrier-protein] reductase (n-C18:1) (3OAR181), EC 1.1.1.100
   3-oxo-cis-vacc-11-enoyl-[acyl-carrier protein] + H+ + Nicotinamide adenine dinucleotide phosphate - reduced => (R)-3-hydroxy-cis-vacc-11-enoyl-[acyl-carrier protein] + Nicotinamide adenine dinucleotide phosphate  (cytosol)
   Genes: WP_072578734.1 or WP_072579907.1 or WP_072579983.1 or WP_072580299.1 or WP_072580607.1

40. 3-hydroxyacyl-[acyl-carrier-protein] dehydratase (n-C18:1) (3HAD181), EC 4.2.1.61
   (R)-3-hydroxy-cis-vacc-11-enoyl-[acyl-carrier protein] => H2O + Trans-3-cis-11-vacceoyl-[acyl-carrier protein]  (cytosol)

41. Enoyl-[acyl-carrier-protein] reductase (NADH) (n-C18:1) (EAR181x), EC 1.3.1.9
   H+ + Nicotinamide adenine dinucleotide - reduced + Trans-3-cis-11-vacceoyl-[acyl-carrier protein] => Nicotinamide adenine dinucleotide + Cis-octadec-11-enoyl-[acyl-carrier protein] (n-C18:1)  (cytosol)
   Genes: WP_072580195.1

42. Acyl-[acyl-carrier-protein] synthetase  (n-C16:0) (AACPS3), EC 6.2.1.20
   Acyl carrier protein + ATP + Hexadecanoate (n-C16:0) => AMP + Palmitoyl-ACP (n-C16:0ACP) + Diphosphate  (cytosol)

43. Acyl-[acyl-carrier-protein] synthetase  (n-C18:1) (AACPS5)
   Acyl carrier protein + ATP + Octadecenoate (n-C18:1) => AMP + Cis-octadec-11-enoyl-[acyl-carrier protein] (n-C18:1) + Diphosphate  (cytosol)

44. Acyl-[acyl-carrier-protein] synthetase  (n-C18:0) (AACPS6), EC 6.2.1.20
   Acyl carrier protein + ATP + Octadecanoate (n-C18:0) => AMP + Octadecanoyl-ACP (n-C18:0ACP) + Diphosphate  (cytosol)

45. Acyl-[acyl-carrier-protein] synthetase  (n-C12:0) (AACPS7), EC 6.2.1.
   Acyl carrier protein + ATP + Dodecanoate (n-C12:0) => AMP + Dodecanoyl-ACP (n-C12:0ACP) + Diphosphate  (cytosol)

46. Trans-2-decenoyl-ACP isomerase (T2DECAI)
   Trans-Dec-2-enoyl-[acyl-carrier protein] <=> Cis-dec-3-enoyl-[acyl-carrier protein] (n-C10:1)  (cytosol)

47. 3-oxoacyl-[acyl-carrier-protein] synthase (n-C12:1) (3OAS121), EC 2.3.1.41
   Cis-dec-3-enoyl-[acyl-carrier protein] (n-C10:1) + H+ + Malonyl-[acyl-carrier protein] => 3-oxo-cis-dodec-5-enoyl-[acyl-carrier protein] + Acyl carrier protein + CO2  (cytosol)
   Genes: WP_072580995.1 or WP_072581074.1

48. 3-oxoacyl-[acyl-carrier-protein] reductase (n-C12:1) (3OAR121), EC 1.1.1.100
   3-oxo-cis-dodec-5-enoyl-[acyl-carrier protein] + H+ + Nicotinamide adenine dinucleotide phosphate - reduced => (R)-3-hydroxy-cis-dodec-5-enoyl-[acyl-carrier protein] + Nicotinamide adenine dinucleotide phosphate  (cytosol)
   Genes: WP_072578734.1 or WP_072579907.1 or WP_072579983.1 or WP_072580299.1 or WP_072580607.1

49. 3-hydroxyacyl-[acyl-carrier-protein] dehydratase (n-C12:1) (3HAD121), EC 4.2.1.61
   (R)-3-hydroxy-cis-dodec-5-enoyl-[acyl-carrier protein] => H2O + Trans-3-cis-5-dodecenoyl-[acyl-carrier protein]  (cytosol)

50. Enoyl-[acyl-carrier-protein] reductase (NADH) (n-C12:1) (EAR121x), EC 1.3.1.9
   H+ + Nicotinamide adenine dinucleotide - reduced + Trans-3-cis-5-dodecenoyl-[acyl-carrier protein] => Cis-dodec-5-enoyl-[acyl-carrier protein] (n-C12:1) + Nicotinamide adenine dinucleotide  (cytosol)
   Genes: WP_072580195.1

51. 3-oxoacyl-[acyl-carrier-protein] synthase (n-C14:1) (3OAS141), EC 2.3.1.41
   Cis-dodec-5-enoyl-[acyl-carrier protein] (n-C12:1) + H+ + Malonyl-[acyl-carrier protein] => 3-oxo-cis-myristol-7-eoyl-[acyl-carrier protein] + Acyl carrier protein + CO2  (cytosol)
   Genes: WP_072580995.1 or WP_072581074.1

52. 3-oxoacyl-[acyl-carrier-protein] reductase (n-C14:1) (3OAR141), EC 1.1.1.100
   3-oxo-cis-myristol-7-eoyl-[acyl-carrier protein] + H+ + Nicotinamide adenine dinucleotide phosphate - reduced => (R)-3-hydroxy-cis-myristol-7-eoyl-[acyl-carrier protein] + Nicotinamide adenine dinucleotide phosphate  (cytosol)
   Genes: WP_072578734.1 or WP_072579907.1 or WP_072579983.1 or WP_072580299.1 or WP_072580607.1

53. 3-hydroxyacyl-[acyl-carrier-protein] dehydratase (n-C14:1) (3HAD141), EC 4.2.1.61
   (R)-3-hydroxy-cis-myristol-7-eoyl-[acyl-carrier protein] => H2O + Trans-3-cis-7-myristoleoyl-[acyl-carrier protein]  (cytosol)

54. Enoyl-[acyl-carrier-protein] reductase (NADH) (n-C14:1) (EAR141x), EC 1.3.1.9
   H+ + Nicotinamide adenine dinucleotide - reduced + Trans-3-cis-7-myristoleoyl-[acyl-carrier protein] => Nicotinamide adenine dinucleotide + Cis-tetradec-7-enoyl-[acyl-carrier protein] (n-C14:1)  (cytosol)
   Genes: WP_072580195.1

55. D-alanine-D-alanine ligase (reversible) (ALAALAr), EC 6.3.2.4
   2 D-Alanine + ATP <=> ADP + D-Alanyl-D-alanine + H+ + Phosphate  (cytosol)
   Genes: WP_072581382.1

56. UDP-N-acetylmuramoyl-L-alanyl-D-glutamyl-meso-2,6-diaminopimeloyl-D-alanyl-D-alanine synthetase (UGMDDS), EC 6.3.2.10
   D-Alanyl-D-alanine + ATP + UDP-N-acetylmuramoyl-L-alanyl-D-gamma-glutamyl-meso-2,6-diaminopimelate => ADP + H+ + Phosphate + UDP-N-acetylmuramoyl-L-alanyl-D-glutamyl-meso-2,6-diaminopimeloyl-D-alanyl-D-alanine  (cytosol)
   Genes: WP_072581381.1

57. Phospho-N-acetylmuramoyl-pentapeptide-transferase (meso-2,6-diaminopimelate) (PAPPT3), EC 2.7.8.13
   Undecaprenyl phosphate + UDP-N-acetylmuramoyl-L-alanyl-D-glutamyl-meso-2,6-diaminopimeloyl-D-alanyl-D-alanine => Undecaprenyl-diphospho-N-acetylmuramoyl-L-alanyl-D-glutamyl-meso-2,6-diaminopimeloyl-D-alanyl-D-alanine + UMP  (cytosol)
   Genes: WP_072580142.1

58. UDP-N-acetylglucosamine-N-acetylmuramyl-(pentapeptide)pyrophosphoryl-undecaprenol N-acetylglucosamine transferase (UAGPT3), EC 2.4.1.227
   UDP-N-acetyl-D-glucosamine + Undecaprenyl-diphospho-N-acetylmuramoyl-L-alanyl-D-glutamyl-meso-2,6-diaminopimeloyl-D-alanyl-D-alanine => H+ + Undecaprenyl-diphospho-N-acetylmuramoyl-(N-acetylglucosamine)-L-ala-D-glu-meso-2,6-diaminopimeloyl-D-ala-D-ala + UDP  (cytosol)
   Genes: WP_072580139.1

59. PBP substrate translocator (UAAGMDt)
   Undecaprenyl-diphospho-N-acetylmuramoyl-(N-acetylglucosamine)-L-ala-D-glu-meso-2,6-diaminopimeloyl-D-ala-D-ala [cytosol] <=> Undecaprenyl-diphospho-N-acetylmuramoyl-(N-acetylglucosamine)-L-ala-D-glu-meso-2,6-diaminopimeloyl-D-ala-D-ala [extracellular space]
   Genes: WP_072581859.1

60. Murein polymerizing transglycosylase 2 (three linked units) (MPTG2ex)
   Two linked disacharide pentapeptide murein units (uncrosslinked, middle of chain) + Undecaprenyl-diphospho-N-acetylmuramoyl-(N-acetylglucosamine)-L-ala-D-glu-meso-2,6-diaminopimeloyl-D-ala-D-ala => H+ + Three linked disacharide pentapeptide murein units (uncrosslinked, middle of chain) + Undecaprenyl diphosphate  (extracellular space)
   Genes: WP_072579429.1

61. Murein crosslinking transpeptidase 1A:(A2pm->D-ala) (periplasm) (MCTP2Aex)
   Three linked disacharide pentapeptide murein units (uncrosslinked, middle of chain) => 2 D-Alanine + Three disacharide linked murein units (pentapeptide crosslinked tetrapeptide (A2pm->D-ala) tetrapeptide corsslinked tetrapeptide (A2pm->D-ala)) (middle of chain)  (extracellular space)
   Genes: WP_072579429.1

62. Murein D,D-carboxypeptidase (murein5px4px4p) (periplasm) (MDDCP2ex), EC 3.4.16.4
   H2O + Three disacharide linked murein units (pentapeptide crosslinked tetrapeptide (A2pm->D-ala) tetrapeptide corsslinked tetrapeptide (A2pm->D-ala)) (middle of chain) => D-Alanine + Three disacharide linked murein units (tetrapeptide crosslinked tetrapeptide (A2pm->D-ala) & tetrapeptide corsslinked tetrapeptide (A2pm->D-ala)) (middle of chain)  (extracellular space)
   Genes: WP_072579321.1

63. Undecaprenyl-diphosphatase (periplasm) (UDCPDPex)
   H2O + Undecaprenyl diphosphate => H+ + Phosphate + Undecaprenyl phosphate  (extracellular space)
   Genes: WP_072580365.1

64. Murein polymerizing transglycosylase (MPTGex)
   2 Undecaprenyl-diphospho-N-acetylmuramoyl-(N-acetylglucosamine)-L-ala-D-glu-meso-2,6-diaminopimeloyl-D-ala-D-ala => 2 H+ + Two linked disacharide pentapeptide murein units (uncrosslinked, middle of chain) + 2 Undecaprenyl diphosphate  (extracellular space)
   Genes: WP_072579429.1

65. Murein crosslinking transpeptidase 1A:(A2pm->D-ala) (periplasm) (MCTP1Aex)
   Two linked disacharide pentapeptide murein units (uncrosslinked, middle of chain) => D-Alanine + Two disacharide linked murein units, pentapeptide crosslinked tetrapeptide (A2pm->D-ala) (middle of chain)  (extracellular space)
   Genes: WP_072579429.1

66. Murein D,D-carboxypeptidase (murein5px4p) (periplasm) (MDDCP1ex), EC 3.4.16.4
   H2O + Two disacharide linked murein units, pentapeptide crosslinked tetrapeptide (A2pm->D-ala) (middle of chain) => D-Alanine + Two disacharide linked murein units, tetrapeptide corsslinked tetrapeptide (A2pm->D-ala) (middle of chain)  (extracellular space)
   Genes: WP_072579321.1

67. Murein crosslinking transpeptidase 1B:(A2pm->A2pm) (periplasm) (MCTP1Bex)
   Two linked disacharide pentapeptide murein units (uncrosslinked, middle of chain) => D-Alanyl-D-alanine + Two disacharide linked murein units, pentapeptide corsslinked tripeptide (A2pm->A2pm) (middle of chain)  (extracellular space)
   Genes: WP_072579429.1

68. Murein D,D-carboxypeptidase (murein5p5p) (periplasm) (MDDCP3ex), EC 3.4.16.4
   H2O + Two linked disacharide pentapeptide murein units (uncrosslinked, middle of chain) => D-Alanine + Two linked disacharide pentapeptide and tetrapeptide murein units (uncrosslinked, middle of chain)  (extracellular space)
   Genes: WP_072579321.1

69. Murein D,D-carboxypeptidase (murein5p4p) (periplasm) (MDDCP4ex), EC 3.4.16.4
   H2O + Two linked disacharide pentapeptide and tetrapeptide murein units (uncrosslinked, middle of chain) => D-Alanine + Two linked disacharide tetrapeptide murein units (uncrosslinked, middle of chain)  (extracellular space)
   Genes: WP_072579321.1

70. Fatty-acid-CoA thioesterase (tetradecanoate) (FACOAE140), EC 3.1.2.2
   H2O + Tetradecanoyl-CoA (n-C14:0CoA) => Coenzyme A + H+ + Tetradecanoate (n-C14:0)  (cytosol)
   Genes: WP_072579913.1

71. Fatty-acid-CoA thioesterase (hexadecanoate) (FACOAE160), EC 3.1.2.22
   H2O + Palmitoyl-CoA (n-C16:0CoA) => Coenzyme A + H+ + Hexadecanoate (n-C16:0)  (cytosol)
   Genes: WP_072579913.1

72. Fatty-acid-CoA thioesterase (octadecenoate) (FACOAE181)
   H2O + Octadecenoyl-CoA (n-C18:1CoA) => Coenzyme A + H+ + Octadecenoate (n-C18:1)  (cytosol)

73. Fatty-acid-CoA ligase (dodecanoate transport via vectoral Co-A coupling) (FACOAL120t2pp)
   ATP [cytosol] + Coenzyme A [cytosol] + Dodecanoate (n-C12:0) [periplasm] + H+ [periplasm] => AMP [cytosol] + Dodecanoyl-CoA (n-C12:0CoA) [cytosol] + H+ [cytosol] + Diphosphate [cytosol]

74. Fatty-acid-CoA ligase (tetradecenoate transport via vectoral Co-A coupling) (FACOAL141t2pp)
   ATP [cytosol] + Coenzyme A [cytosol] + H+ [periplasm] + Tetradecenoate (n-C14:1) [periplasm] => AMP [cytosol] + H+ [cytosol] + Diphosphate [cytosol] + Tetradecenoyl-CoA (n-C14:1CoA) [cytosol]

75. Fatty-acid-CoA ligase (hexadecenoate transport via vectoral Co-A coupling) (FACOAL161t2pp)
   ATP [cytosol] + Coenzyme A [cytosol] + H+ [periplasm] + Hexadecenoate (n-C16:1) [periplasm] => AMP [cytosol] + H+ [cytosol] + Hexadecenoyl-CoA (n-C16:1CoA) [cytosol] + Diphosphate [cytosol]

76. Fatty-acid-CoA thioesterase (hexadecenoate) (FACOAE161)
   H2O + Hexadecenoyl-CoA (n-C16:1CoA) => Coenzyme A + H+ + Hexadecenoate (n-C16:1)  (cytosol)
   Genes: WP_072579913.1

77. Glucosamine-1-phosphate N-acetyltransferase (G1PACT), EC 2.3.1.157
   Acetyl-CoA + D-Glucosamine 1-phosphate => N-Acetyl-D-glucosamine 1-phosphate + Coenzyme A + H+  (cytosol)
   Genes: WP_072581521.1

78. UDP-N-acetylglucosamine diphosphorylase (UAGDP), EC 2.7.7.23
   N-Acetyl-D-glucosamine 1-phosphate + H+ + UTP => Diphosphate + UDP-N-acetyl-D-glucosamine  (cytosol)
   Genes: WP_072581521.1

79. UDP-N-acetylglucosamine 1-carboxyvinyltransferase (UAGCVT), EC 2.5.1.7
   Phosphoenolpyruvate + UDP-N-acetyl-D-glucosamine => Phosphate + UDP-N-acetyl-3-O-(1-carboxyvinyl)-D-glucosamine  (cytosol)
   Genes: WP_072578146.1 or WP_072578192.1

80. UDP-N-acetylenolpyruvoylglucosamine reductase (UAPGR), EC 1.3.1.98
   H+ + Nicotinamide adenine dinucleotide phosphate - reduced + UDP-N-acetyl-3-O-(1-carboxyvinyl)-D-glucosamine => Nicotinamide adenine dinucleotide phosphate + UDP-N-acetylmuramate  (cytosol)
   Genes: WP_072580138.1

81. UDP-N-acetylmuramoyl-L-alanine synthetase (UAMAS), EC 6.3.2.8
   L-Alanine + ATP + UDP-N-acetylmuramate => ADP + H+ + Phosphate + UDP-N-acetylmuramoyl-L-alanine  (cytosol)
   Genes: WP_072578845.1

82. UDP-N-acetylmuramoyl-L-alanyl-D-glutamate synthetase (UAMAGS), EC 6.3.2.9
   ATP + D-Glutamate + UDP-N-acetylmuramoyl-L-alanine => ADP + H+ + Phosphate + UDP-N-acetylmuramoyl-L-alanyl-D-glutamate  (cytosol)
   Genes: WP_072580141.1

83. UDP-N-acetylmuramoyl-L-alanyl-D-glutamyl-meso-2,6-diaminopimelate synthetase (UAAGDS), EC 6.3.2.13
   Meso-2,6-Diaminoheptanedioate + ATP + UDP-N-acetylmuramoyl-L-alanyl-D-glutamate => ADP + H+ + Phosphate + UDP-N-acetylmuramoyl-L-alanyl-D-gamma-glutamyl-meso-2,6-diaminopimelate  (cytosol)
   Genes: WP_072581860.1

84. UTP-glucose-1-phosphate uridylyltransferase (irreversible) (GALUi), EC 2.7.7.9
   D-Glucose 1-phosphate + H+ + UTP => Diphosphate + UDPglucose  (cytosol)
   Genes: WP_072578239.1 or WP_072578353.1

85. UDPglucose 6-dehydrogenase (UDPGD), EC 1.1.1.22
   H2O + 2 Nicotinamide adenine dinucleotide + UDPglucose => 3 H+ + 2 Nicotinamide adenine dinucleotide - reduced + UDP-D-glucuronate  (cytosol)
   Genes: WP_072578310.1

86. Glutamine-fructose-6-phosphate transaminase (GF6PTA), EC 2.6.1.16
   D-Fructose 6-phosphate + L-Glutamine => D-Glucosamine 6-phosphate + L-Glutamate  (cytosol)
   Genes: WP_072581406.1

87. Phosphoglucosamine mutase (PGAMT), EC 5.4.2.10
   D-Glucosamine 1-phosphate <=> D-Glucosamine 6-phosphate  (cytosol)
   Genes: WP_072581407.1

88. Glutamate racemase (GLUR), EC 5.1.1.3
   D-Glutamate <=> L-Glutamate  (cytosol)
   Genes: WP_072578974.1

89. Murein D,D-carboxypeptidase (murein5p3p) (periplasm) (MDDCP5ex), EC 3.4.16.4
   H2O + Two linked disacharide pentapeptide and tripeptide murein units (uncrosslinked, middle of chain) => D-Alanine + Two linked disacharide tetrapeptide and tripeptide murein units (uncrosslinked, middle of chain)  (extracellular space)
   Genes: WP_072579321.1

90. Myo-inositol 1-phosphatase (MI1PP), EC 3.1.3.25
   H2O + 1D-myo-Inositol 1-phosphate => Myo-Inositol + Phosphate  (cytosol)
   Genes: WP_072578305.1 or WP_072580191.1

91. Undecaprenyl-diphosphatase (UDCPDP)
   H2O + Undecaprenyl diphosphate => H+ + Phosphate + Undecaprenyl phosphate  (cytosol)
   Genes: WP_072579917.1 or WP_072580365.1

Genes: WP_072578734.1, WP_072579907.1, WP_072579983.1, WP_072580299.1, WP_072580607.1, WP_072580995.1, WP_072581074.1, WP_072581382.1, WP_072580195.1, WP_072579913.1, WP_072581521.1, WP_072578239.1, WP_072578353.1, WP_072581406.1, WP_072578974.1, WP_072579429.1, WP_072579321.1, WP_072578305.1, WP_072580191.1, WP_072580142.1, WP_072581407.1, WP_072581860.1, WP_072581859.1, WP_072578146.1, WP_072578192.1, WP_072580139.1, WP_072580141.1, WP_072578845.1, WP_072580138.1, WP_072579917.1, WP_072580365.1, WP_072578310.1, WP_072581381.1